Pyruvate fermentation in Prevotella brunnea

Class: Fermentation. Proteins placed by automatic annotation (unreviewed entries).

Sub-pathway: formate from pyruvate
Step 1 of 1: formate C-acetyltransferase (EC 2.3.1.54). Genes: pflB (ETF27_09330, A0A5C8GCV1)
  formate + acetyl-CoA = pyruvate + CoA [RHEA:11844]
